2172545.9 (emmamglass/ProbioticsAndWomensHealth): Phenylalanine metabolism
Organism: Streptococcus halitosis
11 reactions and 16 genes.
The model file names no subsystems; reactions are grouped by the subsystem or pathway that their identifiers have in BiGG, VMH, KEGG or MetaCyc, so a group may be only a fragment of its pathway.
Identifiers like strn:SNAG_1867 are KEGG genes, often of other species, which seem to stand in for this genome's matching genes.

- NAD + (3S)-3-Hydroxyadipyl-CoA <=> NADH + H+ + 3-Oxoadipyl-CoA in the cytosol. 3-Hydroxyadipyl-Coa Dehydrogenase (EC 1.1.1.157, 1.1.1.35), encoded by strn:SNAG_1867.
- 2-Phenylacetamide + H2O + H+ <=> PACT + NH3 in the cytosol. 2-phenylacetamide amidohydrolase (EC 3.5.1.4), encoded by gmo:NCTC11323_00329 or vei:Veis_0353 or lagg:B0E33_10030 or fbt:D770_25305.
- ATP + CoA + PACT => PPi + AMP + 2 H+ + Phenylacetyl-CoA in the cytosol. Phenylacetate-Coa Ligase (EC 6.2.1.30), encoded by dwd:DSCW_47150 or dba:Dbac_1405 or dov:DSCO28_35770 or hau:Haur_0374.
- Phenylacetyl-CoA + NADPH + O2 + H+ => 2-(1,2-Epoxy-1,2-dihydrophenyl)acetyl-CoA + H2O + NADP in the cytosol. Phenylacetyl-Coa:Oxygen Oxidoreductase (1,2-Epoxidizing) (EC 1.14.13.149), encoded by bav:BAV1383.
- H2O + Phenylacetyl-CoA => 2-phenylacetate + CoA + H+ in the cytosol. R09840 (EC 3.1.2.-), encoded by ebt:EBL_c16640.
- NAD + CoA + Acetaldehyde <=> NADH + Acetyl-CoA + H+ in the cytosol. Acetaldehyde Dehydrogenase (Acetylating) (EC 1.2.1.10), encoded by sang:SAIN_0081.
- (5Z)-7-carboxy-3-oxohept-5-enoyl-CoA + CoA <=> Acetyl-CoA + 5-Carboxy-2-pentenoyl-CoA in the cytosol. 3-oxo-5,6-dehydrosuberyl-CoA thiolase (EC 2.3.1.16), encoded by nfa:NFA_41970.
- (3S)-3-Hydroxyadipyl-CoA <=> 5-Carboxy-2-pentenoyl-CoA + H2O in the cytosol. 2,3-Dehydroadipyl-Coa Hydratase (EC 4.2.1.17), encoded by dex:HWD60_13890.
- Caffeoyl-CoA + S-Adenosyl-L-methionine <=> Feruloyl-CoA + S-Adenosyl-homocysteine + H+ in the cytosol. Caffeoyl-CoA O-methyltransferase (EC 2.1.1.104), encoded by bsto:C0V70_03435.
- L-Glutamate + Phenylpyruvate <=> 2-Oxoglutarate + L-Phenylalanine in the cytosol. Phenylalanine Transaminase (EC 2.6.1.1, 2.6.1.5, 2.6.1.57), encoded by mdv:C5Q96_00430.
- 2-Oxepin-2(3H)-ylideneacetyl-CoA => 2-(1,2-Epoxy-1,2-dihydrophenyl)acetyl-CoA in the cytosol. 2-(1,2-Epoxy-1,2-Dihydrophenyl)Acetyl-Coa Isomerase (EC 5.3.3.18), encoded by nfa:NFA_41970.